Organism: Mycobacterium tuberculosis variant bovis AF2122/97. Proteins placed by automatic annotation (unreviewed entries).

Other members. Genes: dxs2 (BQ2027_MB3413C, A0A1R3Y414)

Pathway: 1-deoxy-D-xylulose 5-phosphate biosynthesis (metabolic intermediate biosynthesis) in Mycobacterium tuberculosis variant bovis AF2122/97.
